Organism: Marinobacter gudaonensis. Proteins placed by automatic annotation (unreviewed entries).

Sub-pathway: 1-deoxy-D-xylulose 5-phosphate from D-glyceraldehyde 3-phosphate and pyruvate
Step 1 of 1: 1-deoxy-D-xylulose-5-phosphate synthase (EC 2.2.1.7). Genes: dxs (SAMN04488073_2929, A0A1I6HQU5)
  D-glyceraldehyde 3-phosphate + pyruvate + H(+) = 1-deoxy-D-xylulose 5-phosphate + CO2 [RHEA:12605]

Pathway: 1-deoxy-D-xylulose 5-phosphate biosynthesis (metabolic intermediate biosynthesis) in Marinobacter gudaonensis.
